Organism: Streptomyces bungoensis. Proteins placed by automatic annotation (unreviewed entries).

Sub-pathway: (S)-tetrahydrodipicolinate from L-aspartate
Step 1 of 4: aspartate kinase (EC 2.7.2.4). Genes: AQJ66_27865 (A0A101STJ8)
  L-aspartate + ATP = 4-phospho-L-aspartate + ADP [RHEA:23776]
Step 2 of 4: aspartate-semialdehyde dehydrogenase (EC 1.2.1.11). Genes: AQJ66_27870 (A0A101STB5), asd (AQJ66_18845, A0A101T0C6)
  L-aspartate 4-semialdehyde + phosphate + NADP(+) = 4-phospho-L-aspartate + NADPH + H(+) [RHEA:24284]
Step 3 of 4: 4-hydroxy-tetrahydrodipicolinate synthase (EC 4.3.3.7). Genes: dapA (AQJ66_35370, A0A101SLE1), dapA (AQJ66_30610, A0A101SRR0)
  L-aspartate 4-semialdehyde + pyruvate = (2S,4S)-4-hydroxy-2,3,4,5-tetrahydrodipicolinate + H2O + H(+) [RHEA:34171]
Step 4 of 4: 4-hydroxy-tetrahydrodipicolinate reductase (EC 1.17.1.8). Genes: dapB (AQJ66_35345, A0A117R7V9)
  (S)-2,3,4,5-tetrahydrodipicolinate + NAD(+) + H2O = (2S,4S)-4-hydroxy-2,3,4,5-tetrahydrodipicolinate + NADH + H(+) [RHEA:35323]
  (S)-2,3,4,5-tetrahydrodipicolinate + NADP(+) + H2O = (2S,4S)-4-hydroxy-2,3,4,5-tetrahydrodipicolinate + NADPH + H(+) [RHEA:35331]

Sub-pathway: LL-2,6-diaminopimelate from (S)-tetrahydrodipicolinate (succinylase route)
Step 1 of 3: 2,3,4,5-tetrahydropyridine-2,6-dicarboxylate N-succinyltransferase (EC 2.3.1.117). Genes: dapD (AQJ66_30600, A0A101SQY3)
  (S)-2,3,4,5-tetrahydrodipicolinate + succinyl-CoA + H2O = (S)-2-succinylamino-6-oxoheptanedioate + CoA [RHEA:17325]

Sub-pathway: DL-2,6-diaminopimelate from LL-2,6-diaminopimelate
Step 1 of 1: diaminopimelate epimerase (EC 5.1.1.7). Genes: dapF (AQJ66_30235, A0A101SS23)
  (2S,6S)-2,6-diaminopimelate = meso-2,6-diaminopimelate [RHEA:15393]

Sub-pathway: L-lysine from DL-2,6-diaminopimelate
Step 1 of 1: diaminopimelate decarboxylase (EC 4.1.1.20). Genes: lysA (AQJ66_26735, A0A124I2J7)
  meso-2,6-diaminopimelate + H(+) = L-lysine + CO2 [RHEA:15101]

Pathway: L-lysine biosynthesis via DAP pathway (amino-acid biosynthesis) in Streptomyces bungoensis.
